AMP biosynthesis via de novo pathway in Priestia megaterium NBRC 15308 = ATCC 14581

Class: Purine metabolism. Proteins placed by automatic annotation (unreviewed entries).

Sub-pathway: AMP from IMP
Step 1 of 2: adenylosuccinate synthase (EC 6.3.4.4). Genes: purA (BG04_2254, A0A0B6AKS1)
  IMP + L-aspartate + GTP = N(6)-(1,2-dicarboxyethyl)-AMP + GDP + phosphate + 2 H(+) [RHEA:15753]
Step 2 of 2: adenylosuccinate lyase (EC 4.3.2.2). Genes: purB (BG04_2563, A0A0B6ANR6)
  (2S)-2-[5-amino-1-(5-phospho-beta-D-ribosyl)imidazole-4-carboxamido]succinate = 5-amino-1-(5-phospho-beta-D-ribosyl)imidazole-4-carboxamide + fumarate [RHEA:23920]
  N(6)-(1,2-dicarboxyethyl)-AMP = fumarate + AMP [RHEA:16853]
